spironolactone pharmacodynamics pathway
Chlorocebus sabaeus, Rat Genome Database Pathway Ontology annotations

The pathway of spironolactone-target interaction and of the biochemical or physiological responses to drug. The drug inhibits the effects of aldosterone by competing with its receptor. Genetic variations can cause differences in the response of the organism to the drug.

Identifier: PW:0001824
Parent terms: is a spironolactone drug pathway
Evidence codes: ISO sequence orthology

Genes annotated directly: ISO from SMPDB (34):
- SLC7A8 (solute carrier family 7 member 8)
- ATP1A1 (ATPase Na+/K+ transporting subunit alpha 1)
- ATP1A2 (ATPase Na+/K+ transporting subunit alpha 2)
- SLC38A4 (solute carrier family 38 member 4)
- SLC22A6 (solute carrier family 22 member 6)
- SLC12A3 (solute carrier family 12 member 3)
- AQP3 (aquaporin 3 (Gill blood group))
- SCNN1D (sodium channel epithelial 1 subunit delta)
- ATP1B4 (ATPase Na+/K+ transporting family member beta 4)
- ATP1A3 (ATPase Na+/K+ transporting subunit alpha 3)
- SLC7A7 (solute carrier family 7 member 7)
- ATP1B2 (ATPase Na+/K+ transporting subunit beta 2)
- SLC14A2 (solute carrier family 14 member 2)
- SLC22A2 (solute carrier family 22 member 2)
- SCNN1B (sodium channel epithelial 1 subunit beta)
- AQP1 (aquaporin 1 (Colton blood group))
- SLC1A1 (solute carrier family 1 member 1)
- SLC7A6 (solute carrier family 7 member 6)
- SLC3A2 (solute carrier family 3 member 2)
- ATP1B1 (ATPase Na+/K+ transporting subunit beta 1)
- SLC12A1 (solute carrier family 12 member 1)
- SLC7A5 (solute carrier family 7 member 5)
- SCNN1A (sodium channel epithelial 1 subunit alpha)
- NR3C2 (nuclear receptor subfamily 3 group C member 2)
- SLC7A9 (solute carrier family 7 member 9)
- ATP1B3 (ATPase Na+/K+ transporting subunit beta 3)
- AQP2 (aquaporin 2)
- FXYD2 (FXYD domain containing ion transport regulator 2)
- SLC6A20 (solute carrier family 6 member 20)
- SCNN1G (sodium channel epithelial 1 subunit gamma)
- ATP1A4 (ATPase Na+/K+ transporting subunit alpha 4)
- CLCNKA (chloride voltage-gated channel Ka)
- SLC12A6 (solute carrier family 12 member 6)
- SLC3A1 (solute carrier family 3 member 1)
